RNA processing > pre-mRNA splicing > spliceosome-associated non-snRNP factor activities > splicing factor (NSR)
Daucus carota, MapMan bin assignment (PLAZA 5.0)

Identifier: 16.2.6.6
Parent bin: RNA processing > pre-mRNA splicing > spliceosome-associated non-snRNP factor activities

Genes assigned to this bin (4):
DCAR_000808 DCAR_008961 DCAR_010242 DCAR_020346
